Oxidative Phosphorylation in Oenococcus oeni PSU 1
Subsystem of EMBL GEMs Oenococcus oeni PSU 1, a genome-scale metabolic model of Oenococcus oeni PSU 1. It holds 6 reactions and 10 genes.
The model file names no subsystems; reactions are grouped by the subsystem or pathway that their identifiers have in BiGG, VMH, KEGG or MetaCyc, so a group may be only a fragment of its pathway.

1. Calcium transport via ABC system, EC 3.6.3.8
   ATP [cytosol] + H2O [cytosol] + Calcium [extracellular space] -> ADP [cytosol] + Calcium [cytosol] + H+ [cytosol] + Phosphate [cytosol]
   Genes: J3U91_RS03170

2. Cytochrome oxidase bd (ubiquinol-8: 2 protons)
   2 H+ [cytosol] + 0.5 O2 [cytosol] + Ubiquinol-8 [cytosol] -> H2O [cytosol] + Ubiquinone-8 [cytosol] + 2 H+ [extracellular space]

3. NADPH Quinone Reductase (Ubiquinone-8)
   H+ + NADPH + Ubiquinone-8 -> NADP+ + Ubiquinol-8  (cytosol)
   Genes: WP_002823432.1

4. NAD transhydrogenase, EC 1.6.1.3
   NAD+ + NADPH -> NADH + NADP+  (cytosol)
   Genes: WP_002817876.1 and J3U91_RS01570 and WP_011677443.1

5. Pyruvate oxidase
   H2O + Pyruvate + Ubiquinone-8 -> Acetate + CO2 + Ubiquinol-8  (cytosol)
   Genes: WP_002823655.1

6. Thioredoxin reductase (NADPH), EC 1.8.1.9
   H+ + NADPH + Oxidized thioredoxin -> NADP+ + Reduced thioredoxin  (cytosol)
   Genes: trxB or J3U91_RS08430 or trxA or WP_002821253.1